EMBL GEMs Agromyces italicus DSM 16388: Alanine and Aspartate Metabolism
Organism: Agromyces italicus DSM 16388
4 reactions and 5 genes.
The model file names no subsystems; reactions are grouped by the subsystem or pathway that their identifiers have in BiGG, VMH, KEGG or MetaCyc, so a group may be only a fragment of its pathway.

1. Alanine racemase, EC 5.1.1.1
   L-Alanine ⇌ D-Alanine  (cytosol)
   Genes: WP_022889759.1

2. L-alanine transaminase, EC 2.6.1.2
   2-Oxoglutarate + L-Alanine ⇌ L-Glutamate + Pyruvate  (cytosol)
   Genes: WP_022890626.1

3. Aspartate transaminase, EC 2.6.1.1
   2-Oxoglutarate + L-Aspartate ⇌ L-Glutamate + Oxaloacetate  (cytosol)
   Genes: WP_022888736.1 or WP_022890626.1 or WP_051138751.1

4. L-aspartase, EC 4.3.1.1
   L-Aspartate → Fumarate + Ammonium  (cytosol)
   Genes: WP_051138895.1